Organism: Trabulsiella guamensis ATCC 49490. Proteins placed by automatic annotation (unreviewed entries).

Sub-pathway: glycolate from 2-phosphoglycolate
Step 1 of 1: phosphoglycolate phosphatase (EC 3.1.3.18). Genes: gph (GTGU_03084, A0A085A3C6)
  2-phosphoglycolate + H2O = glycolate + phosphate [RHEA:14369]

Pathway: glycolate biosynthesis (organic acid metabolism) in Trabulsiella guamensis ATCC 49490.
